GDP-L-fucose biosynthesis via de novo pathway in Neoluteolibacter luteus

Class: Nucleotide-sugar biosynthesis. Proteins placed by automatic annotation (unreviewed entries).

Sub-pathway: GDP-L-fucose from GDP-alpha-D-mannose
Step 2 of 2: GDP-L-fucose synthase (EC 1.1.1.271). Genes: fcl (HHL09_14530, A0A858RK48)
  GDP-beta-L-fucose + NADP(+) = GDP-4-dehydro-alpha-D-rhamnose + NADPH + H(+) [RHEA:18885]
